# cataract 50 with or without glaucoma

Organism: Mus musculus
Source: Rat Genome Database disease ontology annotations
Evidence codes: ISO sequence orthology

A cataract characterized by pediatric or early-onset cataract, with more than half of affected individuals exhibiting high-tension glaucoma and that has material basis in heterozygous mutation in the TRPM3 gene on chromosome 9q21.12-q21.13.

Genes annotated directly (1):
- Trpm3 (transient receptor potential cation channel, subfamily M, member 3): ISO from OMIM; ISO from ClinVar PMID:25741868

Identifier: DOID:0061367
Synonyms: CTRCT50
Parent terms: is a autosomal dominant disease; is a glaucoma; is a cataract
